# Protein export - Sphingomonas paeninsulae
KEGG pathway spha03060
Organism: Sphingomonas paeninsulae (Prokaryotes > Bacteria > Alphaproteobacteria > Sphingomonas)
The steps and any description are KEGG's general ones. This genome's genes are matched to them by orthology.
Class: Genetic Information Processing > Folding, sorting and degradation

The protein export is the active transport of proteins from the cytoplasm to the exterior of the cell, or to the periplasmic compartment in Gram-negative bacteria. The sec dependent pathway is the general protein export system that transports newly synthesized proteins into or across the cell membrane. The translocation channel is formed from a conserved trimeric membrane protein complex, called the Sec61/SecY complex. The twin-arginine translocation (Tat) pathway is another protein transport system that transports folded proteins in bacteria, archaea, and chloroplasts. Many Tat systems comprise three functionally different membrane proteins, TatA, TatB, and TatC, but TatA and TatE seem to have overlapping functions, with TatA having by far the more important role.

## Genes
- secY (D3Y57_08965): preprotein translocase subunit SecY [K03076]
- secE (D3Y57_16930): preprotein translocase subunit SecE [K03073]
- secG (D3Y57_18690): preprotein translocase subunit SecG [K03075]
- secD (D3Y57_16110): protein translocase subunit SecD [K03072]
- secF (D3Y57_16115): protein translocase subunit SecF [K03074]
- yajC (D3Y57_16105): preprotein translocase subunit YajC [K03210]
- yidC (D3Y57_07825): membrane protein insertase YidC [K03217]
- secA (D3Y57_05675): preprotein translocase subunit SecA [K03070; EC 7.4.2.8]
- secB (D3Y57_07865): protein-export chaperone SecB [K03071]
- D3Y57_06575: signal recognition particle protein [K03106; EC 3.6.5.4]
- ffs (D3Y57_18535): signal recognition particle sRNA small type [K01983]
- ftsY (D3Y57_06595): signal recognition particle-docking protein FtsY [K03110]
- D3Y57_09380: Sec-independent protein translocase TatA [K03116]
- tatB (D3Y57_09375): twin-arginine translocase subunit TatB [K03117]
- tatC (D3Y57_09370): twin-arginine translocase subunit TatC [K03118]
- lepB (D3Y57_01600): signal peptidase I [K03100; EC 3.4.21.89]
- lepB (D3Y57_11440): signal peptidase I [K03100; EC 3.4.21.89]
